alpha-Linolenic acid metabolism - Neisseria musculi
KEGG pathway nmus00592
Organism: Neisseria musculi (Prokaryotes > Bacteria > Betaproteobacteria > Neisseria)
The steps and any description are KEGG's general ones. This genome's genes are matched to them by orthology.
Class: Metabolism > Lipid metabolism

Reactions:
- Phosphatidylcholine => (9Z,12Z,15Z)-Octadecatrienoic acid. Phosphatidylcholine + H2O <=> 1-Acyl-sn-glycero-3-phosphocholine + (9Z,12Z,15Z)-Octadecatrienoic acid (R07859, EC 3.1.1.4). Catalysed by phospholipase A1/A2: H7A79_2704.
- Phosphatidylcholine => (9Z,12Z,15Z)-Octadecatrienoic acid. Phosphatidylcholine + H2O <=> 2-Acyl-sn-glycero-3-phosphocholine + (9Z,12Z,15Z)-Octadecatrienoic acid (R07860, EC 3.1.1.32). Catalysed by phospholipase A1/A2: H7A79_2704; cGAMP-activated phospholipase: H7A79_0729.
